451644.16 (emmamglass/ProbioticsAndWomensHealth): Limonene and pinene degradation
Organism: Mycolicibacterium senegalense
11 reactions and 77 genes.
The model file names no subsystems; reactions are grouped by the subsystem or pathway that their identifiers have in BiGG, VMH, KEGG or MetaCyc, so a group may be only a fragment of its pathway.
The model names genes by KEGG entries, such as rhu:A3Q40_02276. These are probably homologs, not this organism's own genes.

- (4S,7R)-4-Isopropenyl-7-methyl-2-oxo-oxepanone + H2O -> (3S)-6-Hydroxy-3-isopropenyl-heptanoate + H+ in the cytosol. 4-isopropenyl-7-methyloxepan-2-one lactonohydrolase (EC 3.1.1.83), encoded by rhu:A3Q40_02276 or span:AWL63_23800 or mrm:A7982_00310 or lmoi:VV02_16325 or lmoi:VV02_08280 or mfj:MFLOJ_45320 or geo:Geob_2048 or mid:MIP_04719 or pre:PCA10_22420 or mmal:CKJ54_10500 or brc:BCCGELA001_30945 or mft:XA26_49440 or mgk:FSB76_22210 or kphy:AOZ06_24390 or pmob:HG718_09215 or myv:G155_10735 or samy:DB32_005108.
- cis-2-Methyl-5-isopropylhexa-2,5-dienoyl-CoA + H2O <-> 3-Hydroxy-2,6-dimethyl-5-methylene-heptanoyl-CoA in the cytosol. cis-2-Methyl-5-isopropylhexa-2,5-dienoyl-CoA hydro-lyase (EC 4.2.1.17), encoded by myv:G155_14235 or myv:G155_24180 or myv:G155_20175 or mft:XA26_20470 or myv:G155_12375 or myv:G155_28395 or myv:G155_07005 or myv:G155_26220 or myv:G155_20775 or myv:G155_11180 or myv:G155_08930 or myv:G155_04835 or dih:G7047_23800 or myv:G155_24340 or mft:XA26_42660 or myv:G155_22525 or mft:XA26_47150 or myv:G155_04975 or mmae:MMARE11_45860 or myv:G155_22980 or amyb:BKN51_03570 or myv:G155_06205 or mft:XA26_14020 or myv:G155_10745 or sdf:ACG33_12435 or myv:G155_06780 or myv:G155_05695 or mcht:MCHIJ_42380 or mrh:MycrhN_6191 or myv:G155_19550 or mdx:BTO20_24205.
- trans-2-Methyl-5-isopropylhexa-2,5-dienoyl-CoA + H2O <-> 3-Hydroxy-2,6-dimethyl-5-methylene-heptanoyl-CoA in the cytosol. trans-2-Methyl-5-isopropylhexa-2,5-dienoyl-CoA hydro-lyase (EC 4.2.1.17), encoded by myv:G155_14235 or myv:G155_24180 or myv:G155_20175 or mft:XA26_20470 or myv:G155_12375 or myv:G155_28395 or myv:G155_07005 or myv:G155_26220 or myv:G155_20775 or myv:G155_11180 or myv:G155_08930 or myv:G155_04835 or dih:G7047_23800 or myv:G155_24340 or mft:XA26_42660 or myv:G155_22525 or mft:XA26_47150 or myv:G155_04975 or mmae:MMARE11_45860 or myv:G155_22980 or amyb:BKN51_03570 or myv:G155_06205 or mft:XA26_14020 or myv:G155_10745 or sdf:ACG33_12435 or myv:G155_06780 or myv:G155_05695 or mcht:MCHIJ_42380 or mrh:MycrhN_6191 or myv:G155_19550 or mdx:BTO20_24205.
- (+)-Limonene + NADPH + O2 + H+ -> Limonene oxide + H2O + NADP in the cytosol. limonene,NADPH:oxygen oxidoreductase (EC 1.14.13.107), encoded by sct:SCAT_0119 or myv:G155_26930 or sacg:FDZ84_00685 or phb:HYN04_12230 or mche:BB28_02480 or amyb:BKN51_26440 or pzu:PHZ_c1133 or mft:XA26_26540.
- Limonene + NADH + O2 + H+ -> (4S)-Limonene-1,2-epoxide + H2O + NAD in the cytosol. (S)-limonene,NADH:oxygen oxidoreductase (EC 1.14.13.107), encoded by sct:SCAT_0119 or myv:G155_26930 or sacg:FDZ84_00685 or phb:HYN04_12230 or mche:BB28_02480 or amyb:BKN51_26440 or pzu:PHZ_c1133 or mft:XA26_26540.
- NADH + O2 + H+ + (+)-Limonene -> H2O + NAD + Limonene oxide in the cytosol. Limonene 1,2-Monooxygenase (EC 1.14.13.107), encoded by sct:SCAT_0119 or myv:G155_26930 or sacg:FDZ84_00685 or phb:HYN04_12230 or mche:BB28_02480 or amyb:BKN51_26440 or pzu:PHZ_c1133 or mft:XA26_26540.
- NADPH + O2 + H+ + Limonene -> H2O + NADP + (4S)-Limonene-1,2-epoxide in the cytosol. (S)-limonene,NADPH:oxygen oxidoreductase (EC 1.14.13.107), encoded by sct:SCAT_0119 or myv:G155_26930 or sacg:FDZ84_00685 or phb:HYN04_12230 or mche:BB28_02480 or amyb:BKN51_26440 or pzu:PHZ_c1133 or mft:XA26_26540.
- (1R,2R,4S)-1-methyl-4-(prop-1-en-2-yl)cyclohexane-1,2-diol -> H2O + (4S)-Limonene-1,2-epoxide in the cytosol. limonene-1,2-epoxide hydrolase (EC 3.3.2.8), encoded by cyq:Q91_1791 or bcen:DM39_4070 or mdx:BTO20_22135.
- Limonene-1,2-diol -> Limonene oxide + H2O in the cytosol. limonene-1,2-epoxide hydrolase (EC 3.3.2.8), encoded by cyq:Q91_1791 or bcen:DM39_4070 or mdx:BTO20_22135.
- Perillyl alcohol + NAD <-> Perillaldehyde + NADH + H+ in the cytosol. Perillyl-alcohol:NAD+ oxidoreductase (EC 1.1.1.144), encoded by ag:AAC25032.
- Perillaldehyde + H2O + NAD <-> Perillic acid + NADH + 2 H+ in the cytosol. Aldehyde:NAD+ oxidoreductase (EC 1.2.1.3), encoded by mft:XA26_02710 or bxe:Bxe_B1418 or myv:G155_20525 or mft:XA26_07870 or sld:T261_0279 or myv:G155_12000 or bxe:Bxe_A0172 or rop:ROP_pROB01-04030 or rhod:AOT96_30700 or myv:G155_01350 or mjd:JDM601_0095 or myv:G155_20475 or myv:G155_05120 or mit:OCO_33880 or myv:G155_10815 or mft:XA26_18070 or mft:XA26_28610.

Genes: rhu:A3Q40_02276, span:AWL63_23800, mrm:A7982_00310, lmoi:VV02_16325, lmoi:VV02_08280, mfj:MFLOJ_45320, geo:Geob_2048, mid:MIP_04719, pre:PCA10_22420, mmal:CKJ54_10500, brc:BCCGELA001_30945, mft:XA26_49440, mgk:FSB76_22210, kphy:AOZ06_24390, pmob:HG718_09215, myv:G155_10735, samy:DB32_005108, myv:G155_14235, myv:G155_24180, myv:G155_20175, mft:XA26_20470, myv:G155_12375, myv:G155_28395, myv:G155_07005, myv:G155_26220, myv:G155_20775, myv:G155_11180, myv:G155_08930, myv:G155_04835, dih:G7047_23800, myv:G155_24340, mft:XA26_42660, myv:G155_22525, mft:XA26_47150, myv:G155_04975, mmae:MMARE11_45860, myv:G155_22980, amyb:BKN51_03570, myv:G155_06205, mft:XA26_14020, myv:G155_10745, sdf:ACG33_12435, myv:G155_06780, myv:G155_05695, mcht:MCHIJ_42380, mrh:MycrhN_6191, myv:G155_19550, mdx:BTO20_24205, mft:XA26_02710, bxe:Bxe_B1418, myv:G155_20525, mft:XA26_07870, sld:T261_0279, myv:G155_12000, bxe:Bxe_A0172, rop:ROP_pROB01-04030, rhod:AOT96_30700, myv:G155_01350, mjd:JDM601_0095, myv:G155_20475, myv:G155_05120, mit:OCO_33880, myv:G155_10815, mft:XA26_18070, mft:XA26_28610, sct:SCAT_0119, myv:G155_26930, sacg:FDZ84_00685, phb:HYN04_12230, mche:BB28_02480, amyb:BKN51_26440, pzu:PHZ_c1133, mft:XA26_26540, cyq:Q91_1791, bcen:DM39_4070, mdx:BTO20_22135, ag:AAC25032